Regulon: Cagra.27949s0001 targets
Species: Capsella grandiflora
Database: PlantRegMap
Method: promoter scan with the factor's binding motif, no further support

Genes with the motif in their promoter (515):
Cagra.0003s0004, Cagra.0003s0030, Cagra.0004s0024, Cagra.0026s0019, Cagra.0026s0022, Cagra.0026s0038, Cagra.0027s0004, Cagra.0050s0068, Cagra.0050s0121, Cagra.0056s0026, Cagra.0061s0001, Cagra.0084s0022, Cagra.0084s0038, Cagra.0086s0058, Cagra.0090s0010, Cagra.0094s0020, Cagra.0094s0029, Cagra.0096s0006, Cagra.0096s0031, Cagra.0096s0034, Cagra.0104s0005, Cagra.0104s0012, Cagra.0133s0080, Cagra.0139s0005, Cagra.0147s0053,
Cagra.0154s0001, Cagra.0154s0015, Cagra.0154s0021, Cagra.0154s0022, Cagra.0157s0001, Cagra.0157s0004, Cagra.0179s0016, Cagra.0202s0040, Cagra.0239s0012, Cagra.0239s0023, Cagra.0239s0052, Cagra.0248s0016, Cagra.0248s0052, Cagra.0248s0056, Cagra.0248s0135, Cagra.0277s0006, Cagra.0301s0029, Cagra.0301s0061, Cagra.0301s0092, Cagra.0316s0052, Cagra.0334s0008, Cagra.0334s0016, Cagra.0363s0003, Cagra.0363s0004, Cagra.0389s0014,
Cagra.0402s0067, Cagra.0404s0003, Cagra.0407s0002, Cagra.0407s0006, Cagra.0407s0007, Cagra.0410s0005, Cagra.0418s0003, Cagra.0448s0014, Cagra.0448s0017, Cagra.0448s0030, Cagra.0448s0045, Cagra.0450s0005, Cagra.0450s0006, Cagra.0462s0002, Cagra.0483s0004, Cagra.0483s0046, Cagra.0483s0081, Cagra.0484s0006, Cagra.0487s0019, Cagra.0495s0067, Cagra.0534s0007, Cagra.0542s0004, Cagra.0542s0042, Cagra.0551s0042, Cagra.0562s0013,
Cagra.0568s0062, Cagra.0568s0113, Cagra.0568s0232, Cagra.0568s0238, Cagra.0570s0017, Cagra.0570s0028, Cagra.0570s0040, Cagra.0578s0079, Cagra.0605s0040, Cagra.0605s0054, Cagra.0605s0063, Cagra.0612s0026, Cagra.0622s0003, Cagra.0629s0025, Cagra.0635s0003, Cagra.0645s0010, Cagra.0664s0016, Cagra.0664s0017, Cagra.0664s0040, Cagra.0664s0050, Cagra.0664s0059, Cagra.0664s0073, Cagra.0666s0036, Cagra.0684s0037, Cagra.0686s0039,
Cagra.0686s0040, Cagra.0686s0042, Cagra.0690s0048, Cagra.0690s0052, Cagra.0691s0006, Cagra.0701s0008, Cagra.0701s0011, Cagra.0712s0003, Cagra.0716s0057, Cagra.0716s0073, Cagra.0751s0032, Cagra.0787s0005, Cagra.0796s0015, Cagra.0799s0032, Cagra.0799s0037, Cagra.0799s0048, Cagra.0799s0114, Cagra.0807s0028, Cagra.0824s0043, Cagra.0824s0047, Cagra.0834s0003, Cagra.0834s0038, Cagra.0834s0039, Cagra.0834s0058, Cagra.0844s0003,
Cagra.0844s0010, Cagra.0876s0019, Cagra.0876s0034, Cagra.0887s0011, Cagra.0887s0012, Cagra.0888s0009, Cagra.0891s0010, Cagra.0897s0030, Cagra.0906s0022, Cagra.0909s0022, Cagra.0914s0003, Cagra.0914s0004, Cagra.0914s0013, Cagra.0917s0020, Cagra.0925s0002, Cagra.0925s0034, Cagra.0925s0074, Cagra.0926s0003, Cagra.0926s0012, Cagra.0926s0058, Cagra.0926s0060, Cagra.0990s0001, Cagra.0993s0018, Cagra.0993s0034, Cagra.0998s0007,
Cagra.0998s0022, Cagra.0998s0027, Cagra.1013s0025, Cagra.1013s0053, Cagra.1013s0063, Cagra.1022s0001, Cagra.10304s0009, Cagra.1036s0022, Cagra.1036s0024, Cagra.1036s0054, Cagra.1036s0055, Cagra.10427s0011, Cagra.1062s0035, Cagra.10726s0004, Cagra.10726s0006, Cagra.1080s0016, Cagra.10827s0001, Cagra.1085s0064, Cagra.1085s0084, Cagra.1100s0004, Cagra.1100s0006, Cagra.11026s0002, Cagra.1110s0009, Cagra.1113s0007, Cagra.1136s0012,
Cagra.1136s0013, Cagra.1136s0015, Cagra.11446s0001, Cagra.1157s0019, Cagra.11695s0002, Cagra.1183s0004, Cagra.1194s0051, Cagra.1195s0004, Cagra.1195s0024, Cagra.1202s0009, Cagra.1209s0016, Cagra.1211s0005, Cagra.1216s0008, Cagra.1225s0009, Cagra.1226s0092, Cagra.1232s0016, Cagra.1232s0018, Cagra.12607s0004, Cagra.12798s0001, Cagra.12801s0001, Cagra.12804s0004, Cagra.12924s0002, Cagra.1301s0005, Cagra.13063s0001, Cagra.1317s0065,
Cagra.13365s0003, Cagra.13393s0001, Cagra.13424s0002, Cagra.1361s0044, Cagra.1364s0006, Cagra.1365s0021, Cagra.1365s0079, Cagra.1365s0088, Cagra.1372s0022, Cagra.1372s0023, Cagra.1372s0024, Cagra.13895s0002, Cagra.14002s0008, Cagra.14341s0002, Cagra.14795s0001, Cagra.1491s0003, Cagra.15036s0054, Cagra.1508s0100, Cagra.1508s0101, Cagra.1508s0136, Cagra.1517s0023, Cagra.15322s0004, Cagra.1533s0003, Cagra.1533s0004, Cagra.1535s0008,
Cagra.15569s0001, Cagra.16105s0001, Cagra.16178s0002, Cagra.1619s0001, Cagra.1629s0028, Cagra.1629s0089, Cagra.1632s0019, Cagra.1637s0012, Cagra.1637s0014, Cagra.1642s0033, Cagra.1642s0064, Cagra.1642s0069, Cagra.16435s0011, Cagra.1645s0004, Cagra.1655s0042, Cagra.1671s0053, Cagra.1671s0063, Cagra.1671s0072, Cagra.1671s0106, Cagra.1671s0114, Cagra.1671s0118, Cagra.1671s0131, Cagra.1671s0190, Cagra.1671s0191, Cagra.1671s0200,
Cagra.1671s0341, Cagra.1671s0366, Cagra.1671s0396, Cagra.1674s0003, Cagra.16763s0003, Cagra.16818s0001, Cagra.1681s0009, Cagra.1686s0001, Cagra.16896s0001, Cagra.1690s0004, Cagra.1696s0020, Cagra.1702s0002, Cagra.1704s0001, Cagra.1704s0002, Cagra.17186s0001, Cagra.17186s0002, Cagra.17216s0002, Cagra.1721s0008, Cagra.1725s0086, Cagra.1742s0039, Cagra.17591s0001, Cagra.17705s0001, Cagra.17706s0001, Cagra.1772s0016, Cagra.1777s0015,
Cagra.1777s0020, Cagra.1777s0021, Cagra.1777s0027, Cagra.1777s0032, Cagra.1787s0004, Cagra.1787s0006, Cagra.17899s0002, Cagra.1822s0062, Cagra.1822s0072, Cagra.1841s0001, Cagra.1841s0004, Cagra.1873s0012, Cagra.1889s0004, Cagra.1889s0016, Cagra.19043s0001, Cagra.1912s0007, Cagra.1952s0002, Cagra.1952s0006, Cagra.1954s0020, Cagra.1961s0104, Cagra.1968s0035, Cagra.1968s0143, Cagra.19694s0002, Cagra.2007s0020, Cagra.20132s0001,
Cagra.20132s0007, Cagra.20203s0001, Cagra.2026s0003, Cagra.20949s0001, Cagra.2098s0038, Cagra.2104s0018, Cagra.2104s0019, Cagra.21133s0001, Cagra.2117s0045, Cagra.2129s0006, Cagra.21329s0001, Cagra.2175s0027, Cagra.2179s0011, Cagra.2181s0003, Cagra.2192s0013, Cagra.2204s0003, Cagra.2230s0005, Cagra.2236s0036, Cagra.2240s0039, Cagra.22666s0002, Cagra.2281s0005, Cagra.2281s0019, Cagra.23022s0001, Cagra.2310s0020, Cagra.2324s0005,
Cagra.2337s0007, Cagra.2350s0028, Cagra.2350s0072, Cagra.2374s0065, Cagra.2374s0066, Cagra.2440s0001, Cagra.2460s0012, Cagra.2460s0018, Cagra.2460s0019, Cagra.2460s0033, Cagra.2471s0007, Cagra.2475s0001, Cagra.24786s0001, Cagra.24786s0003, Cagra.25009s0001, Cagra.2520s0001, Cagra.2552s0007, Cagra.2564s0032, Cagra.2613s0001, Cagra.2622s0028, Cagra.2622s0046, Cagra.2636s0003, Cagra.2637s0004, Cagra.26506s0001, Cagra.2654s0002,
Cagra.2704s0002, Cagra.27230s0001, Cagra.27435s0001, Cagra.2762s0001, Cagra.27644s0001, Cagra.27717s0001, Cagra.2774s0010, Cagra.28063s0002, Cagra.2848s0057, Cagra.2858s0001, Cagra.28882s0001, Cagra.29035s0001, Cagra.2920s0004, Cagra.3005s0003, Cagra.30140s0001, Cagra.3055s0012, Cagra.3126s0002, Cagra.3132s0017, Cagra.3132s0028, Cagra.3136s0001, Cagra.3138s0006, Cagra.3138s0009, Cagra.3145s0001, Cagra.3166s0037, Cagra.3166s0077,
Cagra.3217s0004, Cagra.3262s0006, Cagra.3262s0009, Cagra.3262s0016, Cagra.3262s0018, Cagra.3267s0001, Cagra.3285s0016, Cagra.3325s0010, Cagra.3356s0007, Cagra.3356s0020, Cagra.3356s0070, Cagra.3356s0080, Cagra.3356s0092, Cagra.3402s0002, Cagra.3413s0002, Cagra.3432s0015, Cagra.3467s0041, Cagra.3489s0002, Cagra.3501s0042, Cagra.3501s0139, Cagra.3501s0152, Cagra.3517s0019, Cagra.3527s0011, Cagra.3528s0011, Cagra.3628s0007,
Cagra.3641s0021, Cagra.3706s0059, Cagra.3744s0006, Cagra.3756s0003, Cagra.3756s0010, Cagra.3782s0014, Cagra.3782s0015, Cagra.3812s0004, Cagra.3823s0009, Cagra.3841s0004, Cagra.3924s0011, Cagra.4003s0007, Cagra.4003s0016, Cagra.4006s0006, Cagra.4031s0015, Cagra.4082s0013, Cagra.4082s0026, Cagra.4084s0002, Cagra.4091s0006, Cagra.4091s0016, Cagra.4091s0027, Cagra.4169s0008, Cagra.4195s0007, Cagra.4205s0007, Cagra.4247s0021,
Cagra.4268s0010, Cagra.4273s0004, Cagra.4318s0001, Cagra.4354s0009, Cagra.4395s0099, Cagra.4395s0209, Cagra.4396s0072, Cagra.4431s0006, Cagra.4440s0004, Cagra.4444s0001, Cagra.4491s0014, Cagra.4538s0002, Cagra.4586s0006, Cagra.4622s0011, Cagra.4627s0002, Cagra.4701s0012, Cagra.4714s0005, Cagra.4877s0001, Cagra.4909s0034, Cagra.4960s0002, Cagra.4961s0003, Cagra.5017s0007, Cagra.5070s0002, Cagra.5070s0019, Cagra.5172s0004,
Cagra.5180s0003, Cagra.5198s0002, Cagra.5222s0004, Cagra.5224s0003, Cagra.5323s0003, Cagra.5414s0005, Cagra.5497s0021, Cagra.5557s0005, Cagra.5647s0046, Cagra.5647s0047, Cagra.5742s0020, Cagra.5770s0008, Cagra.5864s0002, Cagra.5866s0002, Cagra.5868s0001, Cagra.5905s0002, Cagra.5905s0012, Cagra.5928s0001, Cagra.5950s0004, Cagra.6103s0001, Cagra.6133s0004, Cagra.6133s0005, Cagra.6133s0011, Cagra.6152s0006, Cagra.6152s0007,
Cagra.6160s0017, Cagra.6160s0018, Cagra.6254s0029, Cagra.6254s0045, Cagra.6254s0047, Cagra.6273s0008, Cagra.6304s0002, Cagra.6321s0005, Cagra.6622s0007, Cagra.6624s0041, Cagra.6767s0002, Cagra.6777s0007, Cagra.6942s0039, Cagra.6952s0022, Cagra.7055s0003, Cagra.7149s0001, Cagra.7247s0002, Cagra.7352s0013, Cagra.7354s0004, Cagra.7458s0002, Cagra.7474s0004, Cagra.7526s0010, Cagra.7526s0013, Cagra.7974s0014, Cagra.7993s0003,
Cagra.7999s0005, Cagra.8005s0020, Cagra.8367s0003, Cagra.8372s0006, Cagra.8372s0008, Cagra.8372s0009, Cagra.8372s0013, Cagra.8372s0016, Cagra.8472s0005, Cagra.8477s0008, Cagra.8641s0002, Cagra.8807s0005, Cagra.8942s0001, Cagra.9568s0009, Cagra.9701s0003
